Reactions with no subsystem in Chrysoparadoxa australica (part 3 of 13)
Subsystem of phaeogem Chrysoparadoxa australica, a genome-scale metabolic model of Chrysoparadoxa australica. It holds 1429 reactions and 3883 genes.

- a (6S)-5-formyltetrahydrofolate + L-glutamate => N-formyl-L-glutamate + a tetrahydrofolate + H+ in the cytosol. RXN-20716, encoded by C_australica_Contig_346_1_2.
- an N10-formyltetrahydrofolate + H2O + NADP+ <=> a tetrahydrofolate + CO2 + NADPH + H+ in the cytosol. 10-formyltetrahydrofolate:NADP+ oxidoreductase, encoded by C_australica_Contig_288_8_1.
- a (6S)-5-formyltetrahydrofolate + ATP + L-glutamate => a (6S)-5-formyltetrahydrofolate + ADP + phosphate in the cytosol. RXN-6341, encoded by (C_australica_Contig_745_5_3) or (C_australica_Contig_264_4_1) or (C_australica_Contig_151_22_2) or (C_australica_Contig_443_7_1) or (C_australica_Contig_1176_4_1) or (C_australica_Contig_370_7_9) or (C_australica_Contig_264_4_1 and C_australica_Contig_7544_1_1 and C_australica_Contig_10237_1_1 and C_australica_Contig_230_17_2) or (C_australica_Contig_264_4_1 and C_australica_Contig_230_17_2) or (C_australica_Contig_132_3_1).
- a [hypoxia inducible factor (HIF) α subunit]-L-proline + 2-oxoglutarate + dioxygen => a [hypoxia inducible factor (HIF) α subunit]-trans 4-hyroxy-L-proline + succinate + CO2 in the cytosol. collagen proline hydroxylase, encoded by C_australica_Contig_369_9_4.
- a [hypoxia inducible factor (HIF) α subunit]-L-asparagine + 2-oxoglutarate + dioxygen => a [hypoxia inducible factor (HIF) α subunit]-(3S)-hydroxy-L-asparagine + succinate + CO2 in the cytosol. HIF hydroxylase, encoded by (C_australica_Contig_2195_3_1 and C_australica_Contig_2481_2_1) or (C_australica_Contig_140_8_1) or (C_australica_Contig_585_3_1).
- a methylated nucleobase within DNA + dioxygen + 2-oxoglutarate => a nucleobase within DNA + CO2 + formaldehyde + succinate in the cytosol. DNA oxidative demethylase, encoded by (C_australica_Contig_2662_1_1) or (C_australica_Contig_1019_4_5) or (C_australica_Contig_696_2_2) or (C_australica_Contig_341_2_1) or (C_australica_Contig_16648_1_1).
- a [histone H3] N6,N6-dimethyl-L-lysine-36 + 2 2-oxoglutarate + 2 dioxygen => a [histone H3]-L-lysine-36 + 2 succinate + 2 formaldehyde + 2 CO2 in the cytosol. [histone-H3]-lysine-36 demethylase, encoded by (C_australica_Contig_591_4_1) or (C_australica_Contig_788_6_4) or (C_australica_Contig_140_8_1) or (C_australica_Contig_1269_2_2) or (C_australica_Contig_455_1_1) or (C_australica_Contig_40_19_8) or (C_australica_Contig_13264_1_1 and C_australica_Contig_1269_2_2 and C_australica_Contig_21107_1_1 and C_australica_Contig_8177_1_1) or (C_australica_Contig_242_4_1) or (C_australica_Contig_1061_1_1) or (C_australica_Contig_445_9_1).
- 3 S-adenosyl-L-methionine + a [histone H3]-L-lysine-36 => 3 S-adenosyl-L-homocysteine + a [histone H3] N6,N6,N6-trimethyl-L-lysine-36 + 3 H+ in the cytosol. RXN-20619, encoded by (C_australica_Contig_685_6_1) or (C_australica_Contig_1032_5_1) or (C_australica_Contig_479_3_1) or (C_australica_Contig_1546_2_1) or (C_australica_Contig_6_26_1) or (C_australica_Contig_626_4_1) or (C_australica_Contig_395_4_1) or (C_australica_Contig_47_11_1) or (C_australica_Contig_1329_2_1) or (C_australica_Contig_47_10_1) or (C_australica_Contig_1452_1_1) or (C_australica_Contig_548_12_1) or (C_australica_Contig_27_7_1) or (C_australica_Contig_395_4_1 and C_australica_Contig_395_2_1) or (C_australica_Contig_417_3_1) or (C_australica_Contig_13_7_2) or (C_australica_Contig_772_4_1) or (C_australica_Contig_1546_2_1 and C_australica_Contig_11773_1_1) or (C_australica_Contig_79_4_1) or (C_australica_Contig_6_27_3 and C_australica_Contig_41_26_1 and C_australica_Contig_739_10_2) or (C_australica_Contig_433_1_1) or (C_australica_Contig_1068_3_4) or (C_australica_Contig_218_9_1) or (C_australica_Contig_1340_2_3) or (C_australica_Contig_384_10_3) or (C_australica_Contig_22_13_2) or (C_australica_Contig_204_9_2) or (C_australica_Contig_876_4_3) or (C_australica_Contig_1064_5_1) or (C_australica_Contig_149_16_1) or (C_australica_Contig_447_10_1) or (C_australica_Contig_11773_1_1) or (C_australica_Contig_1668_1_2) or (C_australica_Contig_201_1_3) or (C_australica_Contig_380_12_1) or (C_australica_Contig_449_5_1) or (C_australica_Contig_16_20_2 and C_australica_Contig_906_1_7) or (C_australica_Contig_79_3_2 and C_australica_Contig_79_4_1) or (C_australica_Contig_1562_1_1) or (C_australica_Contig_380_13_1) or (C_australica_Contig_3_44_1) or (C_australica_Contig_467_20_1) or (C_australica_Contig_506_7_1) or (C_australica_Contig_141_7_1) or (C_australica_Contig_433_3_2) or (C_australica_Contig_15_17_1 and C_australica_Contig_655_10_1) or (C_australica_Contig_804_4_1) or (C_australica_Contig_1514_5_1) or (C_australica_Contig_506_8_1) or (C_australica_Contig_746_10_3) or (C_australica_Contig_911_3_1) or (C_australica_Contig_24_15_1) or (C_australica_Contig_154_3_1) or (C_australica_Contig_1168_2_1) or (C_australica_Contig_727_8_1) or (C_australica_Contig_626_3_1) or (C_australica_Contig_370_27_1).
- 2-oxoglutarate + 4-hydroxybutanoate => succinate semialdehyde + (R)-2-hydroxyglutarate in the cytosol. RXN-14300, encoded by C_australica_Contig_4966_1_1 and C_australica_Contig_5468_1_1 and C_australica_Contig_2773_2_1 and C_australica_Contig_2737_2_1 and C_australica_Contig_5054_2_1.
- 7-[(3S)-(3-amino-3-carboxypropyl)]-wyosine37 in tRNAPhe + 2-oxoglutarate + dioxygen => 7-(2-hydroxy-3-amino-3-carboxypropyl)-wyosine37 in tRNAPhe + succinate + CO2 in the cytosol. RXN-14538, encoded by (C_australica_Contig_494_5_1) or (C_australica_Contig_768_4_1).
- S-adenosyl-L-methionine + 7-(2-hydroxy-3-amino-3-carboxypropyl)-wyosine37 in tRNAPhe => 7-[4-methoxy-(2-hydroxy-3-amino-3-carboxypropyl)]-wyosine37 in tRNAPhe + S-adenosyl-L-homocysteine in the cytosol. RXN-14539, encoded by (C_australica_Contig_494_5_1) or (C_australica_Contig_768_4_1).
- S-adenosyl-L-methionine + 7-[4-methoxy-(2-hydroxy-3-amino-3-carboxypropyl)]-wyosine37 in tRNAPhe + CO2 => 2-hydroxy-wybutosine37 in tRNAPhe + S-adenosyl-L-homocysteine + 2 H+ in the cytosol. RXN-14540, encoded by (C_australica_Contig_494_5_1) or (C_australica_Contig_768_4_1).
- (S)-2-hydroxyglutarate + NAD+ <=> 2-oxoglutarate + NADH + H+ in the cytosol. (S)-alpha-hydroxyglutarate dehydrogenase, encoded by (C_australica_Contig_24_2_1) or (C_australica_Contig_11107_1_1 and C_australica_Contig_420_3_4) or (C_australica_Contig_420_3_4) or (C_australica_Contig_20737_1_1) or (C_australica_Contig_13654_1_1 and C_australica_Contig_68_1_2) or (C_australica_Contig_11107_1_1) or (C_australica_Contig_4472_1_1) or (C_australica_Contig_11126_1_1) or (C_australica_Contig_966_9_5 and C_australica_Contig_4472_1_1 and C_australica_Contig_7101_1_1 and C_australica_Contig_3100_1_1 and C_australica_Contig_5323_2_1 and C_australica_Contig_13654_1_1 and C_australica_Contig_68_1_2 and C_australica_Contig_11126_1_1 and C_australica_Contig_6548_1_1 and C_australica_Contig_9701_1_1 and C_australica_Contig_2674_1_1) or (C_australica_Contig_12648_1_1).
- an N1-methyladenine in DNA + 2-oxoglutarate + dioxygen => succinate + an adenine in DNA + CO2 + formaldehyde in the cytosol. RXN-18737, encoded by (C_australica_Contig_2662_1_1) or (C_australica_Contig_1019_4_5) or (C_australica_Contig_341_2_1) or (C_australica_Contig_696_2_2) or (C_australica_Contig_16648_1_1).
- S-adenosyl-L-methionine + an adenine in DNA => an N6-methyladenine in DNA + H+ + S-adenosyl-L-homocysteine in the cytosol. modification methylase, encoded by (C_australica_Contig_11255_1_1) or (C_australica_Contig_18605_1_1 and C_australica_Contig_3331_1_1) or (C_australica_Contig_12150_1_1) or (C_australica_Contig_7607_1_1) or (C_australica_Contig_5008_1_1) or (C_australica_Contig_2828_3_1) or (C_australica_Contig_806_3_4) or (C_australica_Contig_15197_1_1) or (C_australica_Contig_5327_2_1) or (C_australica_Contig_19826_1_1).
- an N3-methylcytosine in DNA + 2-oxoglutarate + dioxygen => a cytosine in DNA + CO2 + formaldehyde + succinate + H+ in the cytosol. RXN-18738, encoded by (C_australica_Contig_1019_4_5) or (C_australica_Contig_2662_1_1) or (C_australica_Contig_696_2_2) or (C_australica_Contig_341_2_1) or (C_australica_Contig_16648_1_1).
- S-adenosyl-L-methionine + a cytosine in DNA => S-adenosyl-L-homocysteine + an N4-methylcytosine in DNA + H+ in the cytosol. DNA[cytosine-N4]methyltransferase, encoded by C_australica_Contig_7761_1_1.
- S-adenosyl-L-methionine + a cytosine in DNA => a 5-methylcytosine in DNA + S-adenosyl-L-homocysteine + H+ in the cytosol. DNA (cytosine-5-)-methyltransferase, encoded by (C_australica_Contig_746_6_2) or (C_australica_Contig_746_9_1) or (C_australica_Contig_1878_1_1) or (C_australica_Contig_1771_5_1) or (C_australica_Contig_13029_1_1) or (C_australica_Contig_1586_5_1) or (C_australica_Contig_582_9_1).
- a cytosine in DNA + H2O => a uracil in DNA + ammonia in the cytosol. single-stranded DNA(cytosine) aminohydrolase, no gene assigned.
- a uracil in DNA + H2O => a DNA containing an apurinic/apyrimidinic site + uracil in the cytosol. UDG (ambiguous), encoded by (C_australica_Contig_467_7_2) or (C_australica_Contig_4674_1_1 and C_australica_Contig_467_7_2) or (C_australica_Contig_4674_1_1) or (C_australica_Contig_15488_1_1) or (C_australica_Contig_11156_1_1) or (C_australica_Contig_7955_1_1 and C_australica_Contig_7064_1_1 and C_australica_Contig_11156_1_1) or (C_australica_Contig_7955_1_1).
- a DNA containing an apurinic/apyrimidinic site => a DNA with 3'-terminal unsaturated sugar + a 5'-phospho-[DNA] + H+ in the cytosol. AP endonuclease class I, encoded by (C_australica_Contig_502_4_5) or (C_australica_Contig_1162_4_1) or (C_australica_Contig_761_7_1) or (C_australica_Contig_94_6_1) or (C_australica_Contig_745_5_3) or (C_australica_Contig_16648_1_1) or (C_australica_Contig_173_5_1) or (C_australica_Contig_1634_1_1) or (C_australica_Contig_1176_4_1) or (C_australica_Contig_224_13_1) or (C_australica_Contig_686_3_13) or (C_australica_Contig_258_1_5) or (C_australica_Contig_7586_1_1) or (C_australica_Contig_3937_1_1) or (C_australica_Contig_286_11_1) or (C_australica_Contig_10443_2_1).
- ATP + a [DNA]-3'-hydroxyl + a 5'-phospho-[DNA] => a deoxyribonucleic acid + AMP + diphosphate in the cytosol. DNA joinase, encoded by (C_australica_Contig_1279_2_1) or (C_australica_Contig_337_1_2) or (C_australica_Contig_703_1_1) or (C_australica_Contig_22_15_1) or (C_australica_Contig_1037_1_1) or (C_australica_Contig_86_5_1) or (C_australica_Contig_14287_1_1) or (C_australica_Contig_5008_2_1) or (C_australica_Contig_1894_2_1) or (C_australica_Contig_847_12_1 and C_australica_Contig_1037_1_1) or (C_australica_Contig_331_4_4 and C_australica_Contig_17286_1_1 and C_australica_Contig_703_1_1) or (C_australica_Contig_353_14_1) or (C_australica_Contig_17286_1_1) or (C_australica_Contig_170_6_2) or (C_australica_Contig_847_12_1) or (C_australica_Contig_11878_1_1).
- a deoxyribonucleic acid + H2O => a deoxyribonucleic acid + a 2'-deoxyribonucleoside 5'-monophosphate in the cytosol. 3.1.11.1-RXN, encoded by (C_australica_Contig_1284_9_1) or (C_australica_Contig_7374_1_1 and C_australica_Contig_828_1_4) or (C_australica_Contig_316_11_2 and C_australica_Contig_1781_2_4 and C_australica_Contig_54_32_1) or (C_australica_Contig_237_23_1) or (C_australica_Contig_6288_1_1).
- a 2'-deoxyribonucleoside 5'-triphosphate + a deoxyribonucleic acid => diphosphate + a deoxyribonucleic acid in the cytosol. DNA-DIRECTED-DNA-POLYMERASE-RXN, encoded by (C_australica_Contig_90_10_2) or (C_australica_Contig_642_9_1) or (C_australica_Contig_514_12_1) or (C_australica_Contig_371_5_2) or (C_australica_Contig_877_8_1) or (C_australica_Contig_322_13_4) or (C_australica_Contig_781_1_3) or (C_australica_Contig_550_13_1) or (C_australica_Contig_834_1_1) or (C_australica_Contig_24_24_2) or (C_australica_Contig_29_9_1) or (C_australica_Contig_57_22_1) or (C_australica_Contig_13_2_2) or (C_australica_Contig_1414_1_1) or (C_australica_Contig_2069_1_1) or (C_australica_Contig_1123_1_1) or (C_australica_Contig_453_6_2) or (C_australica_Contig_360_1_1) or (C_australica_Contig_385_13_1) or (C_australica_Contig_1280_1_2) or (C_australica_Contig_1037_1_1) or (C_australica_Contig_581_11_1) or (C_australica_Contig_322_14_3) or (C_australica_Contig_1762_2_1) or (C_australica_Contig_2473_1_1 and C_australica_Contig_9455_1_1) or (C_australica_Contig_795_1_1 and C_australica_Contig_678_9_3) or (C_australica_Contig_21751_1_1) or (C_australica_Contig_18632_1_1 and C_australica_Contig_10519_1_1) or (C_australica_Contig_3118_1_1) or (C_australica_Contig_21606_1_1) or (C_australica_Contig_5521_1_1) or (C_australica_Contig_10519_1_1) or (C_australica_Contig_7286_1_1 and C_australica_Contig_6300_1_1) or (C_australica_Contig_2230_3_1) or (C_australica_Contig_93_8_1) or (C_australica_Contig_642_9_1 and C_australica_Contig_2501_1_1 and C_australica_Contig_7286_1_1 and C_australica_Contig_6300_1_1) or (C_australica_Contig_234_1_3) or (C_australica_Contig_847_12_1 and C_australica_Contig_1037_1_1) or (C_australica_Contig_1436_1_4) or (C_australica_Contig_102_11_2) or (C_australica_Contig_1068_1_1) or (C_australica_Contig_336_15_1) or (C_australica_Contig_18632_1_1) or (C_australica_Contig_90_8_1 and C_australica_Contig_90_10_2 and C_australica_Contig_90_9_1) or (C_australica_Contig_21313_1_1) or (C_australica_Contig_2473_1_1) or (C_australica_Contig_2501_1_1) or (C_australica_Contig_16255_1_1 and C_australica_Contig_13146_1_1) or (C_australica_Contig_2021_2_1 and C_australica_Contig_337_12_1 and C_australica_Contig_1924_2_1) or (C_australica_Contig_90_9_1) or (C_australica_Contig_15660_1_1) or (C_australica_Contig_261_1_1) or (C_australica_Contig_2501_1_1 and C_australica_Contig_7286_1_1 and C_australica_Contig_6300_1_1) or (C_australica_Contig_794_1_2) or (C_australica_Contig_1664_1_1 and C_australica_Contig_1189_4_5) or (C_australica_Contig_708_3_1) or (C_australica_Contig_5009_1_1) or (C_australica_Contig_519_6_1) or (C_australica_Contig_1528_3_1 and C_australica_Contig_4141_1_1 and C_australica_Contig_1578_3_1) or (C_australica_Contig_1148_3_1) or (C_australica_Contig_915_1_1) or (C_australica_Contig_847_12_1) or (C_australica_Contig_69_23_1) or (C_australica_Contig_239_1_1) or (C_australica_Contig_8437_1_1) or (C_australica_Contig_255_19_1) or (C_australica_Contig_18251_1_1) or (C_australica_Contig_17814_1_1) or (C_australica_Contig_20996_1_1) or (C_australica_Contig_4701_1_1) or (C_australica_Contig_4546_1_1) or (C_australica_Contig_11095_1_1) or (C_australica_Contig_612_10_1) or (C_australica_Contig_17813_1_1) or (C_australica_Contig_6489_1_1) or (C_australica_Contig_3780_2_1) or (C_australica_Contig_561_2_1) or (C_australica_Contig_19499_1_1) or (C_australica_Contig_1750_2_3) or (C_australica_Contig_6817_1_1) or (C_australica_Contig_1336_1_1) or (C_australica_Contig_1687_1_1) or (C_australica_Contig_1671_1_1).
- a 2'-deoxyribonucleoside 5'-triphosphate + a deoxyribonucleic acid <=> diphosphate + a deoxyribonucleic acid in the cytosol. DNA-NUCLEOTIDYLEXOTRANSFERASE-RXN, encoded by C_australica_Contig_550_13_1.
- a 2'-deoxyribonucleoside 5'-triphosphate + a deoxyribonucleic acid => diphosphate + a deoxyribonucleic acid in the cytosol. RNA-directed DNA polymerase, encoded by (C_australica_Contig_255_3_1) or (C_australica_Contig_166_15_1) or (C_australica_Contig_5009_1_1) or (C_australica_Contig_3033_1_1 and C_australica_Contig_2423_2_1) or (C_australica_Contig_1528_3_1 and C_australica_Contig_4141_1_1 and C_australica_Contig_1578_3_1) or (C_australica_Contig_19_33_1 and C_australica_Contig_2187_1_1 and C_australica_Contig_739_14_1) or (C_australica_Contig_293_12_1) or (C_australica_Contig_19856_1_1) or (C_australica_Contig_1802_2_1 and C_australica_Contig_1628_1_1 and C_australica_Contig_2077_1_1 and C_australica_Contig_7677_1_1) or (C_australica_Contig_2021_2_1 and C_australica_Contig_337_12_1 and C_australica_Contig_1924_2_1 and C_australica_Contig_337_11_1) or (C_australica_Contig_239_1_1) or (C_australica_Contig_2159_3_1 and C_australica_Contig_11826_1_1) or (C_australica_Contig_2021_2_1 and C_australica_Contig_337_12_1 and C_australica_Contig_1924_2_1) or (C_australica_Contig_6787_2_1).
- a 2'-deoxyribonucleoside 5'-triphosphate + a deoxyribonucleic acid => a deoxyribonucleic acid + 2 phosphate in the cytosol. RXN-20927, encoded by (C_australica_Contig_322_13_4) or (C_australica_Contig_834_1_1) or (C_australica_Contig_57_22_1) or (C_australica_Contig_794_1_2) or (C_australica_Contig_1037_1_1) or (C_australica_Contig_18632_1_1 and C_australica_Contig_10519_1_1) or (C_australica_Contig_322_14_3) or (C_australica_Contig_1664_1_1 and C_australica_Contig_1189_4_5) or (C_australica_Contig_371_5_2) or (C_australica_Contig_385_13_1) or (C_australica_Contig_360_1_1) or (C_australica_Contig_2069_1_1) or (C_australica_Contig_1414_1_1) or (C_australica_Contig_3118_1_1) or (C_australica_Contig_453_6_2) or (C_australica_Contig_1436_1_4) or (C_australica_Contig_781_1_3) or (C_australica_Contig_550_13_1) or (C_australica_Contig_336_15_1) or (C_australica_Contig_1123_1_1) or (C_australica_Contig_24_24_2) or (C_australica_Contig_642_9_1) or (C_australica_Contig_1280_1_2) or (C_australica_Contig_29_9_1) or (C_australica_Contig_514_12_1) or (C_australica_Contig_581_11_1) or (C_australica_Contig_1762_2_1) or (C_australica_Contig_261_1_1) or (C_australica_Contig_2501_1_1 and C_australica_Contig_7286_1_1 and C_australica_Contig_6300_1_1) or (C_australica_Contig_21751_1_1) or (C_australica_Contig_90_9_1) or (C_australica_Contig_877_8_1) or (C_australica_Contig_90_10_2) or (C_australica_Contig_795_1_1 and C_australica_Contig_678_9_3) or (C_australica_Contig_13_2_2) or (C_australica_Contig_5009_1_1) or (C_australica_Contig_519_6_1) or (C_australica_Contig_1528_3_1 and C_australica_Contig_4141_1_1 and C_australica_Contig_1578_3_1) or (C_australica_Contig_1148_3_1) or (C_australica_Contig_915_1_1) or (C_australica_Contig_847_12_1 and C_australica_Contig_1037_1_1) or (C_australica_Contig_708_3_1) or (C_australica_Contig_93_8_1) or (C_australica_Contig_90_8_1 and C_australica_Contig_90_10_2 and C_australica_Contig_90_9_1) or (C_australica_Contig_239_1_1) or (C_australica_Contig_234_1_3) or (C_australica_Contig_847_12_1) or (C_australica_Contig_69_23_1) or (C_australica_Contig_1068_1_1) or (C_australica_Contig_2473_1_1 and C_australica_Contig_9455_1_1) or (C_australica_Contig_18632_1_1) or (C_australica_Contig_642_9_1 and C_australica_Contig_2501_1_1 and C_australica_Contig_7286_1_1 and C_australica_Contig_6300_1_1) or (C_australica_Contig_102_11_2) or (C_australica_Contig_21313_1_1) or (C_australica_Contig_5521_1_1) or (C_australica_Contig_2473_1_1) or (C_australica_Contig_2501_1_1) or (C_australica_Contig_16255_1_1 and C_australica_Contig_13146_1_1) or (C_australica_Contig_10519_1_1) or (C_australica_Contig_2021_2_1 and C_australica_Contig_337_12_1 and C_australica_Contig_1924_2_1) or (C_australica_Contig_15660_1_1) or (C_australica_Contig_21606_1_1) or (C_australica_Contig_7286_1_1 and C_australica_Contig_6300_1_1) or (C_australica_Contig_2230_3_1) or (C_australica_Contig_8437_1_1) or (C_australica_Contig_255_19_1) or (C_australica_Contig_18251_1_1) or (C_australica_Contig_17814_1_1) or (C_australica_Contig_20996_1_1) or (C_australica_Contig_4701_1_1) or (C_australica_Contig_4546_1_1) or (C_australica_Contig_11095_1_1) or (C_australica_Contig_612_10_1) or (C_australica_Contig_17813_1_1) or (C_australica_Contig_6489_1_1) or (C_australica_Contig_3780_2_1) or (C_australica_Contig_561_2_1) or (C_australica_Contig_19499_1_1) or (C_australica_Contig_1750_2_3) or (C_australica_Contig_6817_1_1) or (C_australica_Contig_1336_1_1) or (C_australica_Contig_1687_1_1) or (C_australica_Contig_1671_1_1).
- a 5'-phospho-[DNA] + a [DNA]-3'-hydroxyl + NAD+ => a deoxyribonucleic acid + AMP + β-nicotinamide D-ribonucleotide + H+ in the cytosol. DNA joinase, encoded by (C_australica_Contig_633_5_1) or (C_australica_Contig_1279_2_1) or (C_australica_Contig_337_1_2) or (C_australica_Contig_633_5_1 and C_australica_Contig_8652_1_1 and C_australica_Contig_1409_1_2 and C_australica_Contig_10279_1_1) or (C_australica_Contig_86_5_1) or (C_australica_Contig_1894_2_1) or (C_australica_Contig_5008_2_1) or (C_australica_Contig_14287_1_1) or (C_australica_Contig_353_14_1) or (C_australica_Contig_1409_1_2 and C_australica_Contig_10279_1_1) or (C_australica_Contig_8652_1_1) or (C_australica_Contig_170_6_2) or (C_australica_Contig_11878_1_1).
- a [DNA]-3'-hydroxyl + a 5'-phospho-[DNA] + ADP => a deoxyribonucleic acid + AMP + phosphate in the cytosol. RXN-15712, encoded by (C_australica_Contig_1894_2_1) or (C_australica_Contig_1279_2_1) or (C_australica_Contig_337_1_2) or (C_australica_Contig_5008_2_1) or (C_australica_Contig_14287_1_1) or (C_australica_Contig_170_6_2) or (C_australica_Contig_353_14_1) or (C_australica_Contig_11878_1_1).
- a [DNA]-3'-hydroxyl + a 5'-phospho-[DNA] + GTP => a deoxyribonucleic acid + GMP + diphosphate in the cytosol. RXN-15713, encoded by (C_australica_Contig_1894_2_1) or (C_australica_Contig_170_6_2) or (C_australica_Contig_1279_2_1) or (C_australica_Contig_337_1_2) or (C_australica_Contig_353_14_1) or (C_australica_Contig_5008_2_1) or (C_australica_Contig_14287_1_1) or (C_australica_Contig_11878_1_1).
- GMP + NADPH + 2 H+ => IMP + ammonium + NADP+ in the cytosol. NADH:guanosine-5'-phosphate oxidoreductase(deaminating), encoded by (C_australica_Contig_31_5_1) or (C_australica_Contig_5872_1_1).
- 5,6-dihydrouracil + NAD+ <=> uracil + NADH + H+ in the cytosol. dihydropyrimidine dehydrogenase (NAD+), encoded by C_australica_Contig_372_12_1.
- 1-methyl-dAMP + 2-oxoglutarate + dioxygen => formaldehyde + succinate + CO2 + dAMP in the cytosol. RXN-18739, encoded by (C_australica_Contig_1019_4_5) or (C_australica_Contig_696_2_2) or (C_australica_Contig_2662_1_1) or (C_australica_Contig_341_2_1) or (C_australica_Contig_16648_1_1).
- a [histone H3] N6,N6,N6-trimethyl-L-lysine-4 + 3 2-oxoglutarate + 3 dioxygen => a [histone H3]-L-lysine-4 + 3 succinate + 3 formaldehyde + 3 CO2 in the cytosol. RXN-20594, encoded by C_australica_Contig_313_3_1.
- 3 S-adenosyl-L-methionine + a [histone H3]-L-lysine-4 => 3 S-adenosyl-L-homocysteine + 3 H+ + a [histone H3] N6,N6,N6-trimethyl-L-lysine-4 in the cytosol. RXN-20616, encoded by (C_australica_Contig_6_26_1) or (C_australica_Contig_479_3_1) or (C_australica_Contig_685_6_1) or (C_australica_Contig_433_1_1) or (C_australica_Contig_47_11_1) or (C_australica_Contig_1340_2_3) or (C_australica_Contig_6_27_3 and C_australica_Contig_41_26_1 and C_australica_Contig_739_10_2) or (C_australica_Contig_1562_1_1) or (C_australica_Contig_1068_3_4) or (C_australica_Contig_1329_2_1) or (C_australica_Contig_79_3_2 and C_australica_Contig_79_4_1) or (C_australica_Contig_626_4_1) or (C_australica_Contig_395_4_1) or (C_australica_Contig_380_13_1) or (C_australica_Contig_1032_5_1) or (C_australica_Contig_27_7_1) or (C_australica_Contig_1452_1_1) or (C_australica_Contig_22_13_2) or (C_australica_Contig_201_1_3) or (C_australica_Contig_218_9_1) or (C_australica_Contig_79_4_1) or (C_australica_Contig_876_4_3) or (C_australica_Contig_1668_1_2) or (C_australica_Contig_772_4_1) or (C_australica_Contig_141_7_1) or (C_australica_Contig_149_16_1) or (C_australica_Contig_3_44_1) or (C_australica_Contig_11773_1_1) or (C_australica_Contig_384_10_3) or (C_australica_Contig_47_10_1) or (C_australica_Contig_467_20_1) or (C_australica_Contig_506_7_1) or (C_australica_Contig_417_3_1) or (C_australica_Contig_1064_5_1) or (C_australica_Contig_1546_2_1) or (C_australica_Contig_204_9_2) or (C_australica_Contig_16_20_2 and C_australica_Contig_906_1_7) or (C_australica_Contig_15_17_1 and C_australica_Contig_655_10_1) or (C_australica_Contig_804_4_1) or (C_australica_Contig_1514_5_1) or (C_australica_Contig_433_3_2) or (C_australica_Contig_13_7_2) or (C_australica_Contig_506_8_1) or (C_australica_Contig_746_10_3) or (C_australica_Contig_1546_2_1 and C_australica_Contig_11773_1_1) or (C_australica_Contig_911_3_1) or (C_australica_Contig_395_4_1 and C_australica_Contig_395_2_1) or (C_australica_Contig_548_12_1) or (C_australica_Contig_447_10_1) or (C_australica_Contig_380_12_1) or (C_australica_Contig_449_5_1) or (C_australica_Contig_24_15_1) or (C_australica_Contig_154_3_1) or (C_australica_Contig_1168_2_1) or (C_australica_Contig_727_8_1) or (C_australica_Contig_626_3_1) or (C_australica_Contig_370_27_1).
- L-kynurenine + 2-oxoglutarate => kynurenate + L-glutamate + H2O + H+ in the cytosol. RXN-21858, encoded by (C_australica_Contig_234_13_4) or (C_australica_Contig_972_1_2) or (C_australica_Contig_16908_1_1).
- 3-hydroxy-L-kynurenine + 2-oxoglutarate => xanthurenate + L-glutamate + H2O in the cytosol. RXN-21859, encoded by (C_australica_Contig_16908_1_1) or (C_australica_Contig_972_1_2) or (C_australica_Contig_234_13_4).
- a [50S ribosomal subunit protein L16]-L-arginine81 + 2-oxoglutarate + dioxygen => a [50S ribosomal subunit protein L16]-(3R)-3-hydroxy-L-arginine81 + succinate + CO2 in the cytosol. RXN0-7090, encoded by C_australica_Contig_190_16_2.
- 1-methyl-dATP + 2-oxoglutarate + dioxygen => dATP + formaldehyde + succinate + CO2 in the cytosol. RXN0-7280, encoded by (C_australica_Contig_1019_4_5) or (C_australica_Contig_696_2_2) or (C_australica_Contig_2662_1_1) or (C_australica_Contig_341_2_1) or (C_australica_Contig_16648_1_1).
- dATP + 2 H2O => 2 phosphate + 2 H+ + dAMP in the cytosol. RXN-14195, encoded by C_australica_Contig_315_1_1.
- dATP + 2 hydroxyl radical => 2-hydroxy-dATP + H2O in the cytosol. RXN-14290, no gene assigned.
- 2-hydroxy-dATP + H2O => 2-hydroxy-dAMP + diphosphate + H+ in the cytosol. (2'-deoxy) ribonucleoside 5'-triphosphate pyrophosphohydrolase, encoded by C_australica_Contig_161_11_4.
- N1-methyladenine + dioxygen + 2-oxoglutarate => adenine + CO2 + formaldehyde + succinate in the cytosol. RXN0-984, encoded by (C_australica_Contig_1019_4_5) or (C_australica_Contig_2662_1_1) or (C_australica_Contig_341_2_1) or (C_australica_Contig_696_2_2) or (C_australica_Contig_16648_1_1).
- adenine + 2 hydroxyl radical => isoguanine + H2O in the cytosol. RXN-15139, no gene assigned.
- an N1-ethyladenine in DNA + 2-oxoglutarate + dioxygen => an adenine in DNA + acetaldehyde + succinate + CO2 in the cytosol. RXN0-986, encoded by (C_australica_Contig_1019_4_5) or (C_australica_Contig_2662_1_1) or (C_australica_Contig_341_2_1) or (C_australica_Contig_696_2_2) or (C_australica_Contig_16648_1_1).
- thymine + 2-oxoglutarate + dioxygen => 5-hydroxymethyluracil + succinate + CO2 in the cytosol. Thymine,2-oxoglutarate:oxygen oxidoreductase (7-hydroxylating), encoded by (C_australica_Contig_708_7_1) or (C_australica_Contig_708_8_1).
- oxaloacetate [cytosol] + H+ [cytosol] + 2 Na+ [cytosol] => pyruvate [cytosol] + CO2 [cytosol] + 2 Na+ [extracellular]. RXN-19736, encoded by (C_australica_Contig_6042_1_1) or (C_australica_Contig_18382_1_1) or (C_australica_Contig_19273_1_1).
- glycolyl-CoA + H2O + oxaloacetate => 1,2-dihydroxypropane-1,2,3-tricarboxylate + coenzyme A + H+ in the cytosol. citrate synthase, encoded by (C_australica_Contig_54_25_1) or (C_australica_Contig_1769_1_1 and C_australica_Contig_3970_1_1) or (C_australica_Contig_10133_3_1) or (C_australica_Contig_20566_1_1).
- an electron-transfer quinone + H2O + a D-amino acid => an electron-transfer quinol + a 2-oxo carboxylate + ammonium in the cytosol. D-amino acid dehydrogenase (quinone), encoded by (C_australica_Contig_674_5_2 and C_australica_Contig_674_5_4) or (C_australica_Contig_8525_1_1) or (C_australica_Contig_5215_2_1).
- a 2-oxo carboxylate + NADPH + H+ => a (2R)-2-hydroxyfatty acid + NADP+ in the cytosol. (R)-2-hydroxyacid:NAD+ oxidoreductase, encoded by C_australica_Contig_269_12_1.
- L-ornithine + a 2-oxo carboxylate <=> a proteinogenic amino acid + L-glutamate-5-semialdehyde in the cytosol. L-ornithine 5-aminotransferase, encoded by (C_australica_Contig_10585_1_1) or (C_australica_Contig_650_3_11).
- a proteinogenic amino acid + H2O + dioxygen => a 2-oxo carboxylate + ammonium + hydrogen peroxide in the cytosol. L-amino-acid oxidase, encoded by C_australica_Contig_965_9_1.
- H+ + a 2-oxo carboxylate => an aldehyde + CO2 in the cytosol. 2-oxo-acid carboxy-lyase, encoded by C_australica_Contig_261_12_1.
- a (2S)-2-hydroxycarboxylate + NAD+ <=> a 2-oxo carboxylate + NADH + H+ in the cytosol. RXN-13927, encoded by C_australica_Contig_77_9_2.
- 9,9'-di-cis-ζ-carotene + 2 an electron-transfer quinone => prolycopene + 2 an electron-transfer quinol in the cytosol. 9,9'-dicis-zeta-carotene desaturase, encoded by (C_australica_Contig_352_2_2) or (C_australica_Contig_117_13_2).
- an electron-transfer quinone + choline => an electron-transfer quinol + betaine aldehyde in the cytosol. RXN0-7230, encoded by (C_australica_Contig_505_5_16) or (C_australica_Contig_737_3_2) or (C_australica_Contig_15363_1_1 and C_australica_Contig_8135_1_1) or (C_australica_Contig_6592_1_1) or (C_australica_Contig_122_20_1) or (C_australica_Contig_408_18_1) or (C_australica_Contig_3747_1_1) or (C_australica_Contig_8553_1_1) or (C_australica_Contig_2119_3_1) or (C_australica_Contig_11985_1_1).
- 8-phenyloctanoyl-CoA + an oxidized electron-transfer flavoprotein + H+ => (2E)-phenyloct-2-enoyl-CoA + a reduced electron-transfer flavoprotein in the cytosol. RXN1G01-39, encoded by (C_australica_Contig_6_11_1) or (C_australica_Contig_9514_1_1) or (C_australica_Contig_5277_1_1) or (C_australica_Contig_7431_1_1) or (C_australica_Contig_18960_1_1) or (C_australica_Contig_2768_2_1 and C_australica_Contig_5019_1_1).
- a ubiquinol [cytosol] + nitrate [extracellular] => a ubiquinone [cytosol] + nitrite [extracellular] + H2O [extracellular]. nitrate reductase, encoded by (C_australica_Contig_6053_1_1) or (C_australica_Contig_4680_1_1) or (C_australica_Contig_12635_1_1) or (C_australica_Contig_5268_1_1).
- D-proline + a ubiquinone => 1-pyrroline-2-carboxylate + a ubiquinol + H+ in the cytosol. RXN-11196, encoded by (C_australica_Contig_674_5_2 and C_australica_Contig_674_5_4) or (C_australica_Contig_8525_1_1) or (C_australica_Contig_5215_2_1).
- 2 superoxide [extracellular] + a ubiquinone [cytosol] + 2 H+ [cytosol] => 2 dioxygen [extracellular] + a ubiquinol [cytosol]. RXN-20148, encoded by (C_australica_Contig_1146_1_2) or (C_australica_Contig_60_25_1).
- a ubiquinone + (S)-dihydroorotate => a ubiquinol + orotate in the cytosol. dihydroorotate dehydrogenase, encoded by C_australica_Contig_7426_1_1 and C_australica_Contig_4044_1_1 and C_australica_Contig_2086_3_1 and C_australica_Contig_68_2_1 and C_australica_Contig_12335_1_1.
- 2 Na+ [cytosol] + a ubiquinone [cytosol] + NADH [cytosol] + H+ [cytosol] => 2 Na+ [extracellular] + a ubiquinol [cytosol] + NAD+ [cytosol]. TRANS-RXN-214, encoded by (C_australica_Contig_2593_2_1) or (C_australica_Contig_9273_1_1) or (C_australica_Contig_15578_1_1) or (C_australica_Contig_2448_1_1) or (C_australica_Contig_3808_1_1) or (C_australica_Contig_4379_1_1) or (C_australica_Contig_3808_2_1).
- a [lipoyl-carrier protein]-N6-[(R)-dihydrolipoyl]-L-lysine + NAD+ => a [lipoyl-carrier protein]-N6-[(R)-lipoyl]-L-lysine + NADH + H+ in the cytosol. LDP-Glc, encoded by (C_australica_Contig_8331_1_1 and C_australica_Contig_4668_1_1 and C_australica_Contig_7452_1_1 and C_australica_Contig_7840_1_1) or (C_australica_Contig_540_3_2) or (C_australica_Contig_4668_1_1 and C_australica_Contig_7840_1_1 and C_australica_Contig_7452_1_1 and C_australica_Contig_8331_1_1 and C_australica_Contig_312_15_1) or (C_australica_Contig_8331_1_1) or (C_australica_Contig_5_7_5).
- an (S)-2-halocarboxylate + H2O => a (2R)-2-hydroxyfatty acid + a halide anion + H+ in the cytosol. (R,S)-2-haloacid dehalogenase (configuration-inverting), encoded by (C_australica_Contig_18604_1_1) or (C_australica_Contig_10475_1_1) or (C_australica_Contig_7269_1_1).
- (R,S)-tetrahydrobenzylisoquinoline + S-adenosyl-L-methionine => H+ + S-adenosyl-L-homocysteine + N-methyl-(R,S)-tetrahydrobenzylisoquinoline in the cytosol. S-Adenosyl-L-methionine:(RS)-1-benzyl-1,2,3,4-tetrahydroisoquinolie, encoded by C_australica_Contig_13201_1_1.
- S-adenosyl-L-methionine + [cytochrome c]-L-arginine => [cytochrome c]-Nω-methyl-arginine + S-adenosyl-L-homocysteine + H+ in the cytosol. S-adenosyl-L-methionine:[cytochrome c]-arginine Nomega-methyltransferase, encoded by (C_australica_Contig_15_6_1) or (C_australica_Contig_130_6_1 and C_australica_Contig_130_8_1) or (C_australica_Contig_451_1_3) or (C_australica_Contig_1602_2_1 and C_australica_Contig_62_11_1 and C_australica_Contig_62_13_1) or (C_australica_Contig_79_30_18) or (C_australica_Contig_119_20_1) or (C_australica_Contig_740_6_2) or (C_australica_Contig_126_10_1).
- S-adenosyl-L-methionine + [histone]-L-arginine => S-adenosyl-L-homocysteine + [histone]-Nω-methyl-arginine + 2 H+ in the cytosol. S-adenosyl-L-methionine:histone-arginine Nomega-methyltransferase, encoded by (C_australica_Contig_79_30_18) or (C_australica_Contig_740_6_2) or (C_australica_Contig_451_1_3) or (C_australica_Contig_126_10_1) or (C_australica_Contig_15_6_1) or (C_australica_Contig_130_6_1 and C_australica_Contig_130_8_1) or (C_australica_Contig_1602_2_1 and C_australica_Contig_62_11_1 and C_australica_Contig_62_13_1) or (C_australica_Contig_119_20_1).
- [myelin basic protein]-L-arginine + S-adenosyl-L-methionine => [myelin basic protein]-Nω-methyl-arginine + H+ + S-adenosyl-L-homocysteine in the cytosol. S-adenosyl-L-methionine:[myelin-basic-protein]-arginine Nomega-methyltransferase, encoded by (C_australica_Contig_15_6_1) or (C_australica_Contig_130_6_1 and C_australica_Contig_130_8_1) or (C_australica_Contig_451_1_3) or (C_australica_Contig_1602_2_1 and C_australica_Contig_62_11_1 and C_australica_Contig_62_13_1) or (C_australica_Contig_79_30_18) or (C_australica_Contig_119_20_1) or (C_australica_Contig_740_6_2) or (C_australica_Contig_126_10_1).
- 3 S-adenosyl-L-methionine + a [ribulose-1,5-bisphosphate-carboxylase]-lysine => a [ribulose-1,5-bisphosphate-carboxylase]-N6,N6,N6-trimethyl-L-lysine + 3 S-adenosyl-L-homocysteine + 3 H+ in the cytosol. 2.1.1.127-RXN, encoded by (C_australica_Contig_1562_1_1) or (C_australica_Contig_796_10_2) or (C_australica_Contig_395_4_1) or (C_australica_Contig_149_16_1) or (C_australica_Contig_380_13_1).
- 2 S-adenosyl-L-methionine + precorrin-6B => precorrin-8x + 2 S-adenosyl-L-homocysteine + CO2 + H+ in the cytosol. S-Adenosyl-L-methionine:1-precorrin-6Y C5,15-methyltransferase, encoded by (C_australica_Contig_7215_1_1 and C_australica_Contig_7558_1_1) or (C_australica_Contig_10077_1_1).
- S-adenosyl-L-methionine + a guanosine18 in tRNA => S-adenosyl-L-homocysteine + a 2'-O-methylguanosine18 in tRNA + H+ in the cytosol. tRNA (guanosine-2'-O-)-methyltransferase, encoded by (C_australica_Contig_8719_2_1) or (C_australica_Contig_44_7_1) or (C_australica_Contig_183_13_1).
- S-adenosyl-L-methionine + a [calmodulin] L-lysine => a [calmodulin] N6-methyl-L-lysine + S-adenosyl-L-homocysteine + 2 H+ in the cytosol. S-adenosyl-L-methionine:calmodulin-L-lysine 6-N-methyltransferase, encoded by C_australica_Contig_674_11_1.
- S-adenosyl-L-methionine + a 5'-(N7-methyl 5'-triphosphoguanosine)-(2'-O-methyladenosine)-[mRNA] => a 5'-(N7-methyl 5'-triphosphoguanosine)-(N6,2'-O-dimethyladenosine)-[mRNA] + S-adenosyl-L-homocysteine + H+ in the cytosol. mRNA (2'-O-methyladenosine-N6-)-methyltransferase, encoded by (C_australica_Contig_30_13_3) or (C_australica_Contig_239_12_3).
- S-adenosyl-L-methionine + a [protein]-L-β-isoaspartate => S-adenosyl-L-homocysteine + a protein L-β-isoaspartate α-methyl ester in the cytosol. D-aspartyl/L-isoaspartyl methyltransferase, encoded by (C_australica_Contig_1_4_2) or (C_australica_Contig_1087_5_3) or (C_australica_Contig_29_2_2) or (C_australica_Contig_340_9_1) or (C_australica_Contig_692_2_2).
- myristoyl-CoA + an N-terminal glycyl-[protein] => an N-terminal N-myristoyl-glycyl-[protein] + coenzyme A + H+ in the cytosol. Tetradecanoyl-CoA:glycylpeptide N-tetradecanoyltransferase, encoded by C_australica_Contig_71_7_2.
- UDP-N-acetyl-α-D-glucosamine + a 1-phosphatidyl-1D-myo-inositol => a 6-(N-acetyl-α-D-glucosaminyl)-1-phosphatidyl-1D-myo-inositol + UDP + H+ in the cytosol. phosphatidylinositol N-acetylglucosaminyltransferase, encoded by (C_australica_Contig_240_9_1) or (C_australica_Contig_75_7_1) or (C_australica_Contig_220_1_3) or (C_australica_Contig_312_6_1).
- a 6-(N-acetyl-α-D-glucosaminyl)-1-phosphatidyl-1D-myo-inositol + H2O => acetate + 6-(α-D-glucosaminyl)-1-phosphatidyl-1D-myo-inositol in the cytosol. 6-(N-acetyl-alpha-D-glucosaminyl)-1-phosphatidyl-1D-myo-inositol acetylhydrolase, encoded by C_australica_Contig_667_17_1.